Lipoprotein biosynthesis (N-acyl transfer) in Streptomyces oceani

Class: Protein modification. Proteins placed by automatic annotation (unreviewed entries).

Member: apolipoprotein N-acyltransferase (EC 2.3.1.269). Genes: lnt (AN216_09320, A0A1E7KJ94)
  N-terminal S-1,2-diacyl-sn-glyceryl-L-cysteinyl-[lipoprotein] + a glycerophospholipid = N-acyl-S-1,2-diacyl-sn-glyceryl-L-cysteinyl-[lipoprotein] + a 2-acyl-sn-glycero-3-phospholipid + H(+) [RHEA:48228]
